Organism: Komagataeibacter melaceti. Proteins placed by automatic annotation (unreviewed entries).

Sub-pathway: 2-hydroxy-3-oxobutyl phosphate from D-ribulose 5-phosphate
Step 1 of 1: 3,4-dihydroxy-2-butanone-4-phosphate synthase (EC 4.1.99.12); GTP cyclohydrolase II (EC 3.5.4.25). Genes: ribB (DY926_10660, A0A371YZA0)
  D-ribulose 5-phosphate = (2S)-2-hydroxy-3-oxobutyl phosphate + formate + H(+) [RHEA:18457]
  GTP + 4 H2O = 2,5-diamino-6-hydroxy-4-(5-phosphoribosylamino)-pyrimidine + formate + 2 phosphate + 3 H(+) [RHEA:23704]

Sub-pathway: riboflavin from 2-hydroxy-3-oxobutyl phosphate and 5-amino-6-(D-ribitylamino)uracil
Step 1 of 2: 6,7-dimethyl-8-ribityllumazine synthase (EC 2.5.1.78). Genes: ribH (DY926_10655, A0A371YZ82)
  (2S)-2-hydroxy-3-oxobutyl phosphate + 5-amino-6-(D-ribitylamino)uracil = 6,7-dimethyl-8-(1-D-ribityl)lumazine + phosphate + 2 H2O + H(+) [RHEA:26152]

Not placed at a step:
Other members. Genes: ribD (DY926_10670, A0A371YZD2)

Pathway: riboflavin biosynthesis (cofactor biosynthesis) in Komagataeibacter melaceti.
